# Amino sugar and nucleotide sugar metabolism - Kushneria phosphatilytica
KEGG pathway kuy00520
Organism: Kushneria phosphatilytica (Prokaryotes > Bacteria > other Gammaproteobacteria > Kushneria)
The steps and any description are KEGG's general ones. This genome's genes are matched to them by orthology.
Class: Metabolism > Glycan biosynthesis and metabolism

[UDP-MurNAc biosynthesis, Fru-6P => UDP-MurNAc (module M00995, complete in this genome)]
(1) D-Fructose 6-phosphate => D-Glucosamine 6-phosphate. L-Glutamine + D-Fructose 6-phosphate <=> L-Glutamate + D-Glucosamine 6-phosphate (R00768, EC 2.6.1.16). Catalysed by glutamine---fructose-6-phosphate transaminase (isomerizing): FY550_06015, glmS (FY550_16575).
(2) D-Glucosamine 6-phosphate <=> alpha-D-Glucosamine 1-phosphate. alpha-D-Glucosamine 1-phosphate <=> D-Glucosamine 6-phosphate (R02060, EC 5.4.2.10). Catalysed by phosphoglucosamine mutase: glmM (FY550_14315).
(3) alpha-D-Glucosamine 1-phosphate => N-Acetyl-alpha-D-glucosamine 1-phosphate. Acetyl-CoA + alpha-D-Glucosamine 1-phosphate <=> CoA + N-Acetyl-alpha-D-glucosamine 1-phosphate (R05332, EC 2.3.1.157). Catalysed by bifunctional UDP-N-acetylglucosamine pyrophosphorylase / glucosamine-1-phosphate N-acetyltransferase: glmU (FY550_16585).
(4) N-Acetyl-alpha-D-glucosamine 1-phosphate => UDP-N-acetyl-alpha-D-glucosamine. UTP + N-Acetyl-alpha-D-glucosamine 1-phosphate <=> Diphosphate + UDP-N-acetyl-alpha-D-glucosamine (R00416, EC 2.7.7.23). Catalysed by bifunctional UDP-N-acetylglucosamine pyrophosphorylase / glucosamine-1-phosphate N-acetyltransferase: glmU.
(5) UDP-N-acetyl-alpha-D-glucosamine => UDP-N-acetyl-3-(1-carboxyvinyl)-D-glucosamine. Phosphoenolpyruvate + UDP-N-acetyl-alpha-D-glucosamine <=> UDP-N-acetyl-3-(1-carboxyvinyl)-D-glucosamine + Orthophosphate (R00660, EC 2.5.1.7). Catalysed by UDP-N-acetylglucosamine 1-carboxyvinyltransferase: murA (FY550_10040).
(6) UDP-N-acetyl-3-(1-carboxyvinyl)-D-glucosamine => UDP-N-acetylmuramate. UDP-N-acetylmuramate + NAD+ <=> UDP-N-acetyl-3-(1-carboxyvinyl)-D-glucosamine + NADH + H+ (R03191, EC 1.3.1.98). Catalysed by UDP-N-acetylmuramate dehydrogenase: murB (FY550_07345). Alternatively: UDP-N-acetylmuramate + NADP+ <=> UDP-N-acetyl-3-(1-carboxyvinyl)-D-glucosamine + NADPH + H+ (R03192, EC 1.3.1.98). Catalysed by UDP-N-acetylmuramate dehydrogenase: murB.

[UDP-MurNAc biosynthesis, anhMurNAc => UDP-MurNAc (module M00996, complete in this genome)]
(1) 1,6-Anhydro-N-acetyl-beta-muramate => N-Acetylmuramic acid 6-phosphate. ATP + 1,6-Anhydro-N-acetyl-beta-muramate + H2O <=> ADP + N-Acetylmuramic acid 6-phosphate (R12755, EC 2.7.1.170). Catalysed by anhydro-N-acetylmuramic acid kinase: FY550_14175.
(2) N-Acetylmuramic acid 6-phosphate => N-Acetylmuramate. N-Acetylmuramic acid 6-phosphate + H2O <=> N-Acetylmuramate + Orthophosphate (R11785, EC 3.1.3.105). Catalysed by N-acetyl-D-muramate 6-phosphate phosphatase: FY550_08250.
(3) N-Acetylmuramate => N-Acetylmuramic acid alpha-1-phosphate. N-Acetylmuramate + ATP <=> N-Acetylmuramic acid alpha-1-phosphate + ADP (R11024, EC 2.7.1.221). Catalysed by N-acetylmuramate 1-kinase: FY550_05155.
(4) N-Acetylmuramic acid alpha-1-phosphate => UDP-N-acetylmuramate. N-Acetylmuramic acid alpha-1-phosphate + UTP <=> UDP-N-acetylmuramate + Diphosphate (R11025, EC 2.7.7.99). Catalysed by N-acetyl-alpha-D-muramate 1-phosphate uridylyltransferase: FY550_05150.

[UDP-Glc biosynthesis, Glc => UDP-Glc (module M00549, complete in this genome)]
(1) alpha-D-Glucose => alpha-D-Glucose 6-phosphate. ATP + alpha-D-Glucose <=> ADP + alpha-D-Glucose 6-phosphate (R01786, EC 2.7.1.2). Catalysed by glucokinase: glk (FY550_12425).
(2) alpha-D-Glucose 6-phosphate <=> D-Glucose 1-phosphate. D-Glucose 1-phosphate <=> alpha-D-Glucose 6-phosphate (R00959, EC 5.4.2.2). Catalysed by phosphoglucomutase: FY550_16770; phosphomannomutase / phosphoglucomutase: FY550_13230.
(3) D-Glucose 1-phosphate <=> UDP-glucose. UTP + D-Glucose 1-phosphate <=> Diphosphate + UDP-glucose (R00289, EC 2.7.7.9). Catalysed by UTP--glucose-1-phosphate uridylyltransferase: galU (FY550_08235).

[GDP-Man biosynthesis, Fru-6P => GDP-Man (module M01000, complete in this genome)]
(1) D-Fructose 6-phosphate <=> D-Mannose 6-phosphate. D-Mannose 6-phosphate <=> D-Fructose 6-phosphate (R00772, EC 5.3.1.8). Catalysed by mannose-6-phosphate isomerase: FY550_12680.
(2) D-Mannose 6-phosphate <=> D-Mannose 1-phosphate (R01818, EC 5.4.2.8). Catalysed by phosphomannomutase / phosphoglucomutase: FY550_13230.
(3) D-Mannose 1-phosphate <=> GDP-mannose. GTP + D-Mannose 1-phosphate <=> Diphosphate + GDP-mannose (R00885, EC 2.7.7.13). Catalysed by mannose-1-phosphate guanylyltransferase: FY550_12035.

[UDP-GlcA/GalA biosynthesis, UDP-Glc => UDP-GlcA => UDP-GalA (module M00999, complete in this genome)]
(1) UDP-glucose => UDP-glucuronate. UDP-glucose + H2O + 2 NAD+ <=> UDP-glucuronate + 2 NADH + 2 H+ (R00286, EC 1.1.1.22). Catalysed by UDPglucose 6-dehydrogenase: FY550_08230, FY550_08555.
(2) UDP-glucuronate <=> UDP-D-galacturonate (R01385, EC 5.1.3.6). Catalysed by UDP-glucuronate 4-epimerase: FY550_02435.

[Further reactions]
UDP-glucose <=> UDP-alpha-D-galactose (R00291, EC 5.1.3.2). Catalysed by UDP-glucose 4-epimerase: galE (FY550_08560).
N-Acetyl-D-glucosamine 6-phosphate => D-Glucosamine 6-phosphate. N-Acetyl-D-glucosamine 6-phosphate + H2O <=> D-Glucosamine 6-phosphate + Acetate (R02059, EC 3.5.1.25). Catalysed by N-acetylglucosamine-6-phosphate deacetylase: nagA (FY550_06010).
N-Acetyl-D-glucosamine => N-Acetyl-D-glucosamine 6-phosphate. Protein N(pi)-phospho-L-histidine + N-Acetyl-D-glucosamine <=> Protein histidine + N-Acetyl-D-glucosamine 6-phosphate (R05199, EC 2.7.1.193). Catalysed by N-acetylglucosamine PTS system EIICBA or EIICB component: FY550_06025.
N-Acetyl-D-glucosamine => N-Acetyl-alpha-D-glucosamine 1-phosphate. N-Acetyl-D-glucosamine + ATP <=> N-Acetyl-alpha-D-glucosamine 1-phosphate + ADP (R08968, EC 2.7.1.162, 2.7.1.-). Catalysed by N-acetylmuramate 1-kinase: FY550_05155.
D-Glucosamine => D-Glucosamine 6-phosphate. ATP + D-Glucosamine <=> ADP + D-Glucosamine 6-phosphate (R01961, EC 2.7.1.8). Catalysed by glucosamine kinase: FY550_06030.
Chitobiose => N-Acetyl-D-glucosamine. Chitobiose + H2O <=> 2 N-Acetyl-D-glucosamine (R00022, EC 3.2.1.52). Catalysed by beta-N-acetylhexosaminidase: nagZ (FY550_07205).
alpha-D-Glucose 6-phosphate <=> beta-D-Fructose 6-phosphate (R02740, EC 5.3.1.9). Catalysed by glucose-6-phosphate isomerase: FY550_11325.
alpha-D-Glucose 6-phosphate <=> D-Fructose 6-phosphate (R13199, EC 5.3.1.9). Catalysed by glucose-6-phosphate isomerase: FY550_11325.
D-Glucose 1-phosphate => dTDP-glucose. dTTP + D-Glucose 1-phosphate <=> Diphosphate + dTDP-glucose (R02328, EC 2.7.7.24). Catalysed by glucose-1-phosphate thymidylyltransferase: rfbA (FY550_15510).
1,4-beta-D-Xylan => D-Xylose. D-Xylose + 1,4-beta-D-Xylan <=> 1,4-beta-D-Xylan + H2O (R01433, EC 3.2.1.37). Catalysed by xylan 1,4-beta-xylosidase: FY550_02035.
Arabinan => L-Arabinose. Arabinan + H2O <=> Arabinan + L-Arabinose (R01762, EC 3.2.1.55). Catalysed by alpha-L-arabinofuranosidase: FY550_16130.
D-Fructose => D-Fructose 6-phosphate. ATP + D-Fructose <=> ADP + D-Fructose 6-phosphate (R00760, EC 2.7.1.4). Catalysed by fructokinase: FY550_03675.

[Modules complete in this genome]
UDP-Glc biosynthesis, Glc => UDP-Glc (M00549)
UDP-GlcNAc biosynthesis, prokaryotes, Fru-6P => UDP-GlcNAc (M00909)
UDP-MurNAc biosynthesis, Fru-6P => UDP-MurNAc (M00995)
UDP-GlcA/GalA biosynthesis, UDP-Glc => UDP-GlcA => UDP-GalA (M00999)
UDP-MurNAc biosynthesis, anhMurNAc => UDP-MurNAc (M00996)
GDP-Man biosynthesis, Fru-6P => GDP-Man (M01000)
